Pathway: Lysine biosynthesis - Rodentibacter caecimuris
KEGG pathway rhey00300
Organism: Rodentibacter caecimuris (Prokaryotes > Bacteria > other Gammaproteobacteria > Rodentibacter)
Genes are placed on KEGG's reference pathway by orthology. The organism may not use every step.
Class: Metabolism > Amino acid metabolism

Lysine biosynthesis, succinyl-DAP pathway, aspartate => lysine (module M00016, partly present):
1. L-Aspartate => 4-Phospho-L-aspartate. ATP + L-Aspartate <=> ADP + 4-Phospho-L-aspartate (R00480, EC 2.7.2.4). Catalysed by aspartate kinase: lysC (FEE42_00470); bifunctional aspartokinase / homoserine dehydrogenase 1: thrA (FEE42_05380).
2. 4-Phospho-L-aspartate => L-Aspartate 4-semialdehyde. L-Aspartate 4-semialdehyde + Orthophosphate + NADP+ <=> 4-Phospho-L-aspartate + NADPH + H+ (R02291, EC 1.2.1.11). Catalysed by aspartate-semialdehyde dehydrogenase: asd (FEE42_06940).
3. L-Aspartate 4-semialdehyde => (2S,4S)-4-Hydroxy-2,3,4,5-tetrahydrodipicolinate. L-Aspartate 4-semialdehyde + Pyruvate <=> (2S,4S)-4-Hydroxy-2,3,4,5-tetrahydrodipicolinate + H2O (R10147, EC 4.3.3.7). Catalysed by 4-hydroxy-tetrahydrodipicolinate synthase: dapA (FEE42_05685).
4. (2S,4S)-4-Hydroxy-2,3,4,5-tetrahydrodipicolinate => 2,3,4,5-Tetrahydrodipicolinate. 2,3,4,5-Tetrahydrodipicolinate + NAD+ + H2O <=> (2S,4S)-4-Hydroxy-2,3,4,5-tetrahydrodipicolinate + NADH + H+ (R04198, EC 1.17.1.8). Catalysed by 4-hydroxy-tetrahydrodipicolinate reductase: dapB (FEE42_01345). Alternatively: 2,3,4,5-Tetrahydrodipicolinate + NADP+ + H2O <=> (2S,4S)-4-Hydroxy-2,3,4,5-tetrahydrodipicolinate + NADPH + H+ (R04199, EC 1.17.1.8). Catalysed by 4-hydroxy-tetrahydrodipicolinate reductase: dapB.
5. 2,3,4,5-Tetrahydrodipicolinate => N-Succinyl-2-L-amino-6-oxoheptanedioate. Succinyl-CoA + 2,3,4,5-Tetrahydrodipicolinate + H2O <=> CoA + N-Succinyl-2-L-amino-6-oxoheptanedioate (R04365, EC 2.3.1.117). Catalysed by 2,3,4,5-tetrahydropyridine-2,6-dicarboxylate N-succinyltransferase: dapD (FEE42_02425).
6. N-Succinyl-2-L-amino-6-oxoheptanedioate <=> N-Succinyl-LL-2,6-diaminoheptanedioate. Reaction R04475. No gene is listed for this step.
7. N-Succinyl-LL-2,6-diaminoheptanedioate => LL-2,6-Diaminoheptanedioate. N-Succinyl-LL-2,6-diaminoheptanedioate + H2O <=> Succinate + LL-2,6-Diaminoheptanedioate (R02734, EC 3.5.1.18). Catalysed by succinyl-diaminopimelate desuccinylase: dapE (FEE42_03310).
8. LL-2,6-Diaminoheptanedioate <=> meso-2,6-Diaminoheptanedioate (R02735, EC 5.1.1.7). Catalysed by diaminopimelate epimerase: dapF (FEE42_10765).
9. meso-2,6-Diaminoheptanedioate => L-Lysine. meso-2,6-Diaminoheptanedioate <=> L-Lysine + CO2 (R00451, EC 4.1.1.20). Catalysed by diaminopimelate decarboxylase: lysA (FEE42_07310).

Further reactions:
* meso-2,6-Diaminoheptanedioate => UDP-N-acetylmuramoyl-L-alanyl-gamma-D-glutamyl-meso-2,6-diaminopimelate. ATP + UDP-N-acetylmuramoyl-L-alanyl-D-glutamate + meso-2,6-Diaminoheptanedioate <=> ADP + Orthophosphate + UDP-N-acetylmuramoyl-L-alanyl-gamma-D-glutamyl-meso-2,6-diaminopimelate (R02788, EC 6.3.2.13). Catalysed by UDP-N-acetylmuramoyl-L-alanyl-D-glutamate--2,6-diaminopimelate ligase: murE (FEE42_11710).
* UDP-N-acetylmuramoyl-L-alanyl-gamma-D-glutamyl-meso-2,6-diaminopimelate => UDP-N-acetylmuramoyl-L-alanyl-D-glutamyl-6-carboxy-L-lysyl-D-alanyl-D-alanine. ATP + UDP-N-acetylmuramoyl-L-alanyl-gamma-D-glutamyl-meso-2,6-diaminopimelate + D-Alanyl-D-alanine <=> ADP + Orthophosphate + UDP-N-acetylmuramoyl-L-alanyl-D-glutamyl-6-carboxy-L-lysyl-D-alanyl-D-alanine (R04617, EC 6.3.2.10). Catalysed by UDP-N-acetylmuramoyl-tripeptide--D-alanyl-D-alanine ligase: murF (FEE42_11715).
* L-Homoserine <=> L-Aspartate 4-semialdehyde. L-Homoserine + NAD+ <=> L-Aspartate 4-semialdehyde + NADH + H+ (R01773, EC 1.1.1.3). Catalysed by bifunctional aspartokinase / homoserine dehydrogenase 1: thrA.
* L-Homoserine <=> L-Aspartate 4-semialdehyde. L-Homoserine + NADP+ <=> L-Aspartate 4-semialdehyde + NADPH + H+ (R01775, EC 1.1.1.3). Catalysed by bifunctional aspartokinase / homoserine dehydrogenase 1: thrA.

Compounds on the reference map, across all species:
Acetyl-CoA; 2-Oxoglutarate; L-Lysine; L-Aspartate; L-Homoserine; 2-Oxoadipate; L-Aspartate 4-semialdehyde; N6-(L-1,3-Dicarboxypropyl)-L-lysine; LL-2,6-Diaminoheptanedioate; meso-2,6-Diaminoheptanedioate; L-2-Aminoadipate; (R)-2-Hydroxybutane-1,2,4-tricarboxylate; 4-Phospho-L-aspartate; L-2-Amino-6-oxoheptanedioate; 2,3,4,5-Tetrahydrodipicolinate; (Z)-But-1-ene-1,2,4-tricarboxylate; L-2-Aminoadipate 6-semialdehyde; N6-Acetyl-LL-2,6-diaminoheptanedioate; N-Succinyl-LL-2,6-diaminoheptanedioate; N-Succinyl-2-L-amino-6-oxoheptanedioate; UDP-N-acetylmuramoyl-L-alanyl-gamma-D-glutamyl-meso-2,6-diaminopimelate; UDP-N-acetylmuramoyl-L-alanyl-D-glutamyl-6-carboxy-L-lysyl-D-alanyl-D-alanine; alpha-Aminoadipoyl-S-acyl enzyme; N-Acetyl-L-2-amino-6-oxopimelate; L-2-Aminoadipate adenylate; Homoisocitrate; L-Pyrrolysine; LysW-gamma-L-alpha-aminoadipate; LysW-gamma-L-alpha-aminoadipyl 6-phosphate; LysW-gamma-L-alpha-aminoadipate 6-semialdehyde; LysW-gamma-L-lysine; (2S,4S)-4-Hydroxy-2,3,4,5-tetrahydrodipicolinate; (2R,3R)-3-Methylornithine; (2R,3R)-3-Methylornithinyl-N6-lysine; (2R,3R)-3-Methylglutamyl-5-semialdehyde-N6-lysine

Related pathways:
* Glycolysis / Gluconeogenesis; Citrate cycle (TCA cycle); Alanine, aspartate and glutamate metabolism; Glycine, serine and threonine metabolism; Lysine degradation; Peptidoglycan biosynthesis; Pyruvate metabolism
